EMBL GEMs Robiginitalea myxolifaciens DSM 21019: Transport, Inner Membrane
Organism: Robiginitalea myxolifaciens DSM 21019
90 reactions and 25 genes.
The model file names no subsystems; reactions are grouped by the subsystem or pathway that their identifiers have in BiGG, VMH, KEGG or MetaCyc, so a group may be only a fragment of its pathway.

1. H+/Isovalerate symport (periplasm) (3MBt2pp)
   H+ [periplasm] + 3-Methylbutanoic acid [periplasm] -> H+ [cytosol] + 3-Methylbutanoic acid [cytosol]
   Genes: WP_092982595.1

2. Na+/Isovalerate symport (periplasm) (3MBt4pp)
   Sodium [periplasm] + 3-Methylbutanoic acid [periplasm] -> Sodium [cytosol] + 3-Methylbutanoic acid [cytosol]
   Genes: WP_092982595.1

3. 4 hydroxyphenylacetate transport in via proton symport periplasm (4HOXPACt2pp)
   H+ [periplasm] + 4-Hydroxyphenylacetate [periplasm] -> H+ [cytosol] + 4-Hydroxyphenylacetate [cytosol]

4. 5-Dehydro-D-gluconate transport via proton symport, reversible (periplasm) (5DGLCNt2rpp)
   5-Dehydro-D-gluconate [periplasm] + H+ [periplasm] <-> 5-Dehydro-D-gluconate [cytosol] + H+ [cytosol]
   Genes: WP_092981819.1

5. Acetoacetate transport via proton symport  (periplasm) (ACACt2pp)
   Acetoacetate [periplasm] + H+ [periplasm] <-> Acetoacetate [cytosol] + H+ [cytosol]
   Genes: WP_092981742.1

6. Acetaldehyde reversible transport (periplasm) (ACALDtpp)
   Acetaldehyde [periplasm] <-> Acetaldehyde [cytosol]
   Genes: none (spontaneous)

7. Acetate reversible transport via proton symport (periplasm) (ACt2rpp)
   Acetate [periplasm] + H+ [periplasm] <-> Acetate [cytosol] + H+ [cytosol]
   Genes: WP_092982595.1

8. Na+/Acetate symport (periplasm) (ACt4pp)
   Acetate [periplasm] + Sodium [periplasm] <-> Acetate [cytosol] + Sodium [cytosol]
   Genes: WP_092982595.1

9. L-aspartate transport in via proton symport (periplasm) (ASPt2pp)
   L-Aspartate [periplasm] + H+ [periplasm] -> L-Aspartate [cytosol] + H+ [cytosol]
   Genes: WP_092982396.1

10. Butyrate transport via proton symport, reversible (periplasm) (BUTt2rpp)
   Butyrate (n-C4:0) [periplasm] + H+ [periplasm] <-> Butyrate (n-C4:0) [cytosol] + H+ [cytosol]
   Genes: WP_092981742.1 or WP_092982595.1

11. Butyrate transport via sodium symport (periplasm) (BUTt4pp)
   Butyrate (n-C4:0) [periplasm] + Sodium [periplasm] -> Butyrate (n-C4:0) [cytosol] + Sodium [cytosol]
   Genes: WP_092982595.1

12. L-Cysteinylglycine (Cys-Gly) transport via ABC system (periplasm) (CGLYabcpp)
   ATP [cytosol] + H2O [cytosol] + Cys-Gly [periplasm] -> ADP [cytosol] + Cys-Gly [cytosol] + H+ [cytosol] + Phosphate [cytosol]

13. CO2 transporter via diffusion (periplasm) (CO2tpp)
   CO2 [periplasm] <-> CO2 [cytosol]
   Genes: none (spontaneous)

14. D-alanine transport in via proton symport (periplasm) (DALAt2pp)
   D-Alanine [periplasm] + H+ [periplasm] -> D-Alanine [cytosol] + H+ [cytosol]

15. D-arabinose transport via proton antiport (periplasm) (DARBt3ipp)
   H+ [periplasm] + D Arabinose [cytosol] -> H+ [cytosol] + D Arabinose [periplasm]
   Genes: WP_092981833.1

16. Ethanol reversible transport via diffusion (periplasm) (ETOHtrpp)
   Ethanol [periplasm] <-> Ethanol [cytosol]
   Genes: none (spontaneous)

17. Iron (II) transport via ABC system (GTP) (periplasm) (FE2Gabcpp)
   GTP [cytosol] + H2O [cytosol] + Fe2+ [periplasm] -> Fe2+ [cytosol] + GDP [cytosol] + H+ [cytosol] + Phosphate [cytosol]
   Genes: WP_092982272.1

18. Iron (III) transport via ABC system (GTP) (periplasm) (FE3Gabcpp)
   GTP [cytosol] + H2O [cytosol] + Fe3+ [periplasm] -> Fe3+ [cytosol] + GDP [cytosol] + H+ [cytosol] + Phosphate [cytosol]
   Genes: WP_092982272.1

19. Enterochelin transport2 via ABC system periplasm (FEENTER2tpp)
   ATP [cytosol] + Enterochelin [cytosol] + H2O [cytosol] -> ADP [cytosol] + H+ [cytosol] + Phosphate [cytosol] + Enterochelin [periplasm]
   Genes: WP_092981756.1

20. Sn-glycerol-3-phosphoethanolamine transport via ABC system (periplasm) (G3PEabcpp)
   ATP [cytosol] + H2O [cytosol] + Sn-Glycero-3-phosphoethanolamine [periplasm] -> ADP [cytosol] + Sn-Glycero-3-phosphoethanolamine [cytosol] + H+ [cytosol] + Phosphate [cytosol]

21. Sn-glycerol-3-phosphoglycerol transport via ABC system (periplasm) (G3PGabcpp)
   ATP [cytosol] + H2O [cytosol] + Glycerophosphoglycerol [periplasm] -> ADP [cytosol] + Glycerophosphoglycerol [cytosol] + H+ [cytosol] + Phosphate [cytosol]

22. D-gluconate transport via proton symport, reversible (periplasm) (GLCNt2rpp)
   D-Gluconate [periplasm] + H+ [periplasm] <-> D-Gluconate [cytosol] + H+ [cytosol]
   Genes: WP_092981819.1 or WP_092982096.1

23. D-glucose transport in via proton symport (periplasm) (GLCt2pp)
   D-Glucose [periplasm] + H+ [periplasm] -> D-Glucose [cytosol] + H+ [cytosol]
   Genes: WP_092982992.1

24. D-glucuronate transport via proton symport, reversible (periplasm) (GLCURt2rpp)
   D-Glucuronate [periplasm] + H+ [periplasm] <-> D-Glucuronate [cytosol] + H+ [cytosol]

25. L-glutamate transport via proton symport, reversible (periplasm) (GLUt2rpp)
   L-Glutamate [periplasm] + H+ [periplasm] <-> L-Glutamate [cytosol] + H+ [cytosol]
   Genes: WP_092982396.1

26. Sn-Glycerol 3-phosphate transport via ABC system (periplasm) (GLYC3Pabcpp), EC 3.6.3.20
   ATP [cytosol] + H2O [cytosol] + Glycerol 3-phosphate [periplasm] -> ADP [cytosol] + Glycerol 3-phosphate [cytosol] + H+ [cytosol] + Phosphate [cytosol]

27. Glycerol-3-phosphate : phosphate antiporter (periplasm) (GLYC3Pt6pp)
   Phosphate [cytosol] + Glycerol 3-phosphate [periplasm] -> Glycerol 3-phosphate [cytosol] + Phosphate [periplasm]

28. Glycerol transport via channel (periplasm) (GLYCtpp)
   Glycerol [cytosol] <-> Glycerol [periplasm]
   Genes: none (spontaneous)

29. Guanine transport via diffusion (periplasm) (GUAtpp)
   Guanine [periplasm] <-> Guanine [cytosol]

30. Bicarbonate transport (Na/HCO3 cotransport periplasme) (H2CO3_NAt_syn)
   Sodium [periplasm] + Bicarbonate [periplasm] -> Bicarbonate [cytosol] + Sodium [cytosol]
   Genes: WP_092982732.1 or WP_092982969.1

31. H2O transport via diffusion (periplasm) (H2Otpp)
   H2O [periplasm] <-> H2O [cytosol]
   Genes: none (spontaneous)

32. Hydrogen transport diffusion (periplasm) (H2tpp)
   H2 [periplasm] <-> H2 [cytosol]
   Genes: none (spontaneous)

33. Hexanoate transport via proton symport, reversible (periplasm) (HEXt2rpp)
   H+ [periplasm] + Hexanoate (n-C6:0) [periplasm] <-> H+ [cytosol] + Hexanoate (n-C6:0) [cytosol]
   Genes: WP_092981742.1

34. Hypoxanthine transport (periplasm) (HYXNtpp)
   Hypoxanthine [periplasm] <-> Hypoxanthine [cytosol]

35. L-idonate transport via proton symport, reversible (periplasm) (IDONt2rpp), EC 3.6.3
   H+ [periplasm] + L-Idonate [periplasm] <-> H+ [cytosol] + L-Idonate [cytosol]
   Genes: WP_092981819.1

36. L-isoleucine reversible transport via proton symport (periplasm) (ILEt2rpp)
   H+ [periplasm] + L-Isoleucine [periplasm] <-> H+ [cytosol] + L-Isoleucine [cytosol]
   Genes: WP_092982077.1

37. Na+/myo-inositol symporter (periplasm) (INOSTt4pp)
   Myo-Inositol [periplasm] + Sodium [periplasm] -> Myo-Inositol [cytosol] + Sodium [cytosol]
   Genes: WP_092981826.1

38. KDO(2)-lipid IV A transport via ABC system (periplasm) (K2L4Aabcpp)
   ATP [cytosol] + H2O [cytosol] + KDO(2)-lipid IV(A) [cytosol] -> ADP [cytosol] + H+ [cytosol] + Phosphate [cytosol] + KDO(2)-lipid IV(A) [periplasm]
   Genes: WP_092979764.1 or WP_092983000.1

39. L-alanyl-D-glutamate transport in via proton symport (periplasm) (LALADGLUtpp)
   L-alanine-D-glutamate [periplasm] + H+ [periplasm] -> L-alanine-D-glutamate [cytosol] + H+ [cytosol]
   Genes: WP_092981882.1

40. L-alanyl-L-glutamate transport in via proton symport (periplasm) (LALALGLUtpp)
   L-alanine-L-glutamate [periplasm] + H+ [periplasm] -> L-alanine-L-glutamate [cytosol] + H+ [cytosol]
   Genes: WP_092981882.1

41. L-leucine reversible transport via proton symport (periplasm) (LEUt2rpp)
   H+ [periplasm] + L-Leucine [periplasm] <-> H+ [cytosol] + L-Leucine [cytosol]
   Genes: WP_092982077.1

42. Methanol reversible transport via diffusion (periplasm) (MEOHtrpp)
   Methanol [periplasm] <-> Methanol [cytosol]
   Genes: none (spontaneous)

43. Nickel transport out via antiport (periplasm) (NI2t4pp)
   Nickel [cytosol] + H+ [periplasm] + Potassium [periplasm] -> H+ [cytosol] + Potassium [cytosol] + Nickel [periplasm]

44. Oxalate:Formate antiporter (periplasm) (OXFOt4pp)
   Formate [cytosol] + Oxalate [periplasm] <-> Oxalate [cytosol] + Formate [periplasm]

45. Phosphatidate transport via ABC system (n-C12:0, periplasm) (PA120abcpp)
   ATP [cytosol] + H2O [cytosol] + 1,2-didodecanoyl-sn-glycerol 3-phosphate [cytosol] -> ADP [cytosol] + H+ [cytosol] + Phosphate [cytosol] + 1,2-didodecanoyl-sn-glycerol 3-phosphate [periplasm]
   Genes: WP_092979764.1 or WP_092983000.1

46. Phosphatidate transport via ABC system (n-C14:0, periplasm) (PA140abcpp)
   ATP [cytosol] + H2O [cytosol] + 1,2-ditetradecanoyl-sn-glycerol 3-phosphate [cytosol] -> ADP [cytosol] + H+ [cytosol] + Phosphate [cytosol] + 1,2-ditetradecanoyl-sn-glycerol 3-phosphate [periplasm]
   Genes: WP_092979764.1 or WP_092983000.1

47. Phosphatidate transport via ABC system (n-C14:1, periplasm) (PA141abcpp)
   ATP [cytosol] + H2O [cytosol] + 1,2-ditetradec-7-enoyl-sn-glycerol 3-phosphate [cytosol] -> ADP [cytosol] + H+ [cytosol] + Phosphate [cytosol] + 1,2-ditetradec-7-enoyl-sn-glycerol 3-phosphate [periplasm]
   Genes: WP_092979764.1 or WP_092983000.1

48. Phosphatidate transport via ABC system (n-C16:0, periplasm) (PA160abcpp)
   ATP [cytosol] + H2O [cytosol] + 1,2-dihexadecanoyl-sn-glycerol 3-phosphate [cytosol] -> ADP [cytosol] + H+ [cytosol] + Phosphate [cytosol] + 1,2-dihexadecanoyl-sn-glycerol 3-phosphate [periplasm]
   Genes: WP_092979764.1 or WP_092983000.1

49. Phosphatidate transport via ABC system (n-C16:1, periplasm) (PA161abcpp)
   ATP [cytosol] + H2O [cytosol] + 1,2-dihexadec-9-enoyl-sn-glycerol 3-phosphate [cytosol] -> ADP [cytosol] + H+ [cytosol] + Phosphate [cytosol] + 1,2-dihexadec-9-enoyl-sn-glycerol 3-phosphate [periplasm]
   Genes: WP_092979764.1 or WP_092983000.1

50. Phosphatidate transport via ABC system (n-C18:0, periplasm) (PA180abcpp)
   ATP [cytosol] + H2O [cytosol] + 1,2-dioctadecanoyl-sn-glycerol 3-phosphate [cytosol] -> ADP [cytosol] + H+ [cytosol] + Phosphate [cytosol] + 1,2-dioctadecanoyl-sn-glycerol 3-phosphate [periplasm]
   Genes: WP_092979764.1 or WP_092983000.1

51. Phosphatidate transport via ABC system (n-C18:1, periplasm) (PA181abcpp)
   ATP [cytosol] + H2O [cytosol] + 1,2-dioctadec-11-enoyl-sn-glycerol 3-phosphate [cytosol] -> ADP [cytosol] + H+ [cytosol] + Phosphate [cytosol] + 1,2-dioctadec-11-enoyl-sn-glycerol 3-phosphate [periplasm]
   Genes: WP_092979764.1 or WP_092983000.1

52. Phenylacetaldehyde reversible transport via proton symport (periplasm) (PACALDt2rpp)
   H+ [periplasm] + Phenylacetaldehyde [periplasm] <-> H+ [cytosol] + Phenylacetaldehyde [cytosol]

53. Phenylacetic acid transport via sodium symport MSF (PACt3)
   Sodium [periplasm] + Phenylacetic acid [periplasm] <-> Sodium [cytosol] + Phenylacetic acid [cytosol]

54. Phosphatidylethanolamine transport via ABC system (n-C12:0, periplasm) (PE120abcpp)
   ATP [cytosol] + H2O [cytosol] + Phosphatidylethanolamine (didodecanoyl, n-C12:0) [cytosol] -> ADP [cytosol] + H+ [cytosol] + Phosphate [cytosol] + Phosphatidylethanolamine (didodecanoyl, n-C12:0) [periplasm]
   Genes: WP_092979764.1 or WP_092982824.1 or WP_092983000.1

55. Phosphatidylethanolamine transport via ABC system (n-C14:0, periplasm) (PE140abcpp)
   ATP [cytosol] + H2O [cytosol] + Phosphatidylethanolamine (ditetradecanoyl, n-C14:0) [cytosol] -> ADP [cytosol] + H+ [cytosol] + Phosphate [cytosol] + Phosphatidylethanolamine (ditetradecanoyl, n-C14:0) [periplasm]
   Genes: WP_092979764.1 or WP_092983000.1

56. Phosphatidylethanolamine transport via ABC system (n-C14:1, periplasm) (PE141abcpp)
   ATP [cytosol] + H2O [cytosol] + Phosphatidylethanolamine (ditetradec-7-enoyl, n-C14:1) [cytosol] -> ADP [cytosol] + H+ [cytosol] + Phosphate [cytosol] + Phosphatidylethanolamine (ditetradec-7-enoyl, n-C14:1) [periplasm]
   Genes: WP_092979764.1 or WP_092983000.1

57. Phosphatidylethanolamine transport via ABC system (n-C16:0, periplasm) (PE160abcpp)
   ATP [cytosol] + H2O [cytosol] + Phosphatidylethanolamine (dihexadecanoyl, n-C16:0) [cytosol] -> ADP [cytosol] + H+ [cytosol] + Phosphate [cytosol] + Phosphatidylethanolamine (dihexadecanoyl, n-C16:0) [periplasm]
   Genes: WP_092979764.1 or WP_092982824.1 or WP_092983000.1

58. Phosphatidylethanolamine transport via ABC system (n-C16:1, periplasm) (PE161abcpp)
   ATP [cytosol] + H2O [cytosol] + Phosphatidylethanolamine (dihexadec-9enoyl, n-C16:1) [cytosol] -> ADP [cytosol] + H+ [cytosol] + Phosphate [cytosol] + Phosphatidylethanolamine (dihexadec-9enoyl, n-C16:1) [periplasm]
   Genes: WP_092979764.1 or WP_092982824.1 or WP_092983000.1

59. Phosphatidylethanolamine transport via ABC system (n-C18:0, periplasm) (PE180abcpp)
   ATP [cytosol] + H2O [cytosol] + Phosphatidylethanolamine (dioctadecanoyl, n-C18:0) [cytosol] -> ADP [cytosol] + H+ [cytosol] + Phosphate [cytosol] + Phosphatidylethanolamine (dioctadecanoyl, n-C18:0) [periplasm]
   Genes: WP_092979764.1 or WP_092982824.1 or WP_092983000.1

60. Phosphatidylethanolamine transport via ABC system (n-C18:1, periplasm) (PE181abcpp)
   ATP [cytosol] + H2O [cytosol] + Phosphatidylethanolamine (dioctadec-11-enoyl, n-C18:1) [cytosol] -> ADP [cytosol] + H+ [cytosol] + Phosphate [cytosol] + Phosphatidylethanolamine (dioctadec-11-enoyl, n-C18:1) [periplasm]
   Genes: WP_092979764.1 or WP_092982824.1 or WP_092983000.1

61. Phosphatidylglycerol transport via ABC system (n-C12:0, periplasm) (PG120abcpp)
   ATP [cytosol] + H2O [cytosol] + Phosphatidylglycerol (didodecanoyl, n-C12:0) [cytosol] -> ADP [cytosol] + H+ [cytosol] + Phosphate [cytosol] + Phosphatidylglycerol (didodecanoyl, n-C12:0) [periplasm]
   Genes: WP_092979764.1 or WP_092983000.1

62. Phosphatidylglycerol transport via ABC system (n-C14:0, periplasm) (PG140abcpp)
   ATP [cytosol] + H2O [cytosol] + Phosphatidylglycerol (ditetradecanoyl, n-C14:0) [cytosol] -> ADP [cytosol] + H+ [cytosol] + Phosphate [cytosol] + Phosphatidylglycerol (ditetradecanoyl, n-C14:0) [periplasm]
   Genes: WP_092979764.1 or WP_092983000.1

63. Phosphatidylglycerol transport via ABC system (n-C14:1, periplasm) (PG141abcpp)
   ATP [cytosol] + H2O [cytosol] + Phosphatidylglycerol (ditetradec-7-enoyl, n-C14:1) [cytosol] -> ADP [cytosol] + H+ [cytosol] + Phosphate [cytosol] + Phosphatidylglycerol (ditetradec-7-enoyl, n-C14:1) [periplasm]
   Genes: WP_092979764.1 or WP_092983000.1

64. Phosphatidylglycerol transport via ABC system (n-C16:0, periplasm) (PG160abcpp)
   ATP [cytosol] + H2O [cytosol] + Phosphatidylglycerol (dihexadecanoyl, n-C16:0) [cytosol] -> ADP [cytosol] + H+ [cytosol] + Phosphate [cytosol] + Phosphatidylglycerol (dihexadecanoyl, n-C16:0) [periplasm]
   Genes: WP_092979764.1 or WP_092983000.1

65. Phosphatidylglycerol transport via ABC system (n-C16:1, periplasm) (PG161abcpp)
   ATP [cytosol] + H2O [cytosol] + Phosphatidylglycerol (dihexadec-9-enoyl, n-C16:1) [cytosol] -> ADP [cytosol] + H+ [cytosol] + Phosphate [cytosol] + Phosphatidylglycerol (dihexadec-9-enoyl, n-C16:1) [periplasm]
   Genes: WP_092979764.1 or WP_092983000.1

66. Phosphatidylglycerol transport via ABC system (n-C18:0, periplasm) (PG180abcpp)
   ATP [cytosol] + H2O [cytosol] + Phosphatidylglycerol (dioctadecanoyl, n-C18:0) [cytosol] -> ADP [cytosol] + H+ [cytosol] + Phosphate [cytosol] + Phosphatidylglycerol (dioctadecanoyl, n-C18:0) [periplasm]
   Genes: WP_092979764.1 or WP_092983000.1

67. Phosphatidylglycerol transport via ABC system (n-C18:1, periplasm) (PG181abcpp)
   ATP [cytosol] + H2O [cytosol] + Phosphatidylglycerol (dioctadec-11-enoyl, n-C18:1) [cytosol] -> ADP [cytosol] + H+ [cytosol] + Phosphate [cytosol] + Phosphatidylglycerol (dioctadec-11-enoyl, n-C18:1) [periplasm]
   Genes: WP_092979764.1 or WP_092983000.1

68. Phosphatidylglycerophosphate transport via ABC system (n-C12:0, periplasm) (PGP120abcpp)
   ATP [cytosol] + H2O [cytosol] + Phosphatidylglycerophosphate (didodecanoyl, n-C12:0) [cytosol] -> ADP [cytosol] + H+ [cytosol] + Phosphate [cytosol] + Phosphatidylglycerophosphate (didodecanoyl, n-C12:0) [periplasm]
   Genes: WP_092979764.1 or WP_092982824.1 or WP_092983000.1

69. Phosphatidylglycerophosphate transport via ABC system (n-C14:0, periplasm) (PGP140abcpp)
   ATP [cytosol] + H2O [cytosol] + Phosphatidylglycerophosphate (ditetradecanoyl, n-C14:0) [cytosol] -> ADP [cytosol] + H+ [cytosol] + Phosphate [cytosol] + Phosphatidylglycerophosphate (ditetradecanoyl, n-C14:0) [periplasm]
   Genes: WP_092979764.1 or WP_092983000.1

70. Phosphatidylglycerophosphate transport via ABC system (n-C14:1, periplasm) (PGP141abcpp)
   ATP [cytosol] + H2O [cytosol] + Phosphatidylglycerophosphate (ditetradec-7-enoyl, n-C14:1) [cytosol] -> ADP [cytosol] + H+ [cytosol] + Phosphate [cytosol] + Phosphatidylglycerophosphate (ditetradec-7-enoyl, n-C14:1) [periplasm]
   Genes: WP_092979764.1 or WP_092983000.1

71. Phosphatidylglycerophosphate transport via ABC system (n-C16:0, periplasm) (PGP160abcpp)
   ATP [cytosol] + H2O [cytosol] + Phosphatidylglycerophosphate (dihexadecanoyl, n-C16:0) [cytosol] -> ADP [cytosol] + H+ [cytosol] + Phosphate [cytosol] + Phosphatidylglycerophosphate (dihexadecanoyl, n-C16:0) [periplasm]
   Genes: WP_092979764.1 or WP_092982824.1 or WP_092983000.1

72. Phosphatidylglycerophosphate transport via ABC system (n-C16:1, periplasm) (PGP161abcpp)
   ATP [cytosol] + H2O [cytosol] + Phosphatidylglycerophosphate (dihexadec-9-enoyl, n-C16:1) [cytosol] -> ADP [cytosol] + H+ [cytosol] + Phosphate [cytosol] + Phosphatidylglycerophosphate (dihexadec-9-enoyl, n-C16:1) [periplasm]
   Genes: WP_092979764.1 or WP_092982824.1 or WP_092983000.1

73. Phosphatidylglycerophosphate transport via ABC system (n-C18:0, periplasm) (PGP180abcpp)
   ATP [cytosol] + H2O [cytosol] + Phosphatidylglycerophosphate (dioctadecanoyl, n-C18:0) [cytosol] -> ADP [cytosol] + H+ [cytosol] + Phosphate [cytosol] + Phosphatidylglycerophosphate (dioctadecanoyl, n-C18:0) [periplasm]
   Genes: WP_092979764.1 or WP_092982824.1 or WP_092983000.1

74. Phosphatidylglycerophosphate transport via ABC system (n-C18:1, periplasm) (PGP181abcpp)
   ATP [cytosol] + H2O [cytosol] + Phosphatidylglycerophosphate (dioctadec-11-enoyl, n-C18:1) [cytosol] -> ADP [cytosol] + H+ [cytosol] + Phosphate [cytosol] + Phosphatidylglycerophosphate (dioctadec-11-enoyl, n-C18:1) [periplasm]
   Genes: WP_092979764.1 or WP_092982824.1 or WP_092983000.1

75. Inorganic diphosphatase (one proton translocation) (periplasm) (PPA_1pp), EC 3.6.1.1
   H2O [cytosol] + Diphosphate [cytosol] -> 2 Phosphate [cytosol] + H+ [periplasm]
   Genes: WP_092980460.1

76. H+/Propionate symporter (periplasm) (PPAt2pp)
   H+ [periplasm] + Propionate (n-C3:0) [periplasm] -> H+ [cytosol] + Propionate (n-C3:0) [cytosol]
   Genes: WP_092982595.1

77. Na+/Propionate symporter (periplasm) (PPAt4pp)
   Sodium [periplasm] + Propionate (n-C3:0) [periplasm] -> Sodium [cytosol] + Propionate (n-C3:0) [cytosol]
   Genes: WP_092982595.1

78. L-Prolinylglycine (Pro-Gly) transport via ABC system (periplasm) (PROGLYabcpp)
   ATP [cytosol] + H2O [cytosol] + L-Prolinylglycine [periplasm] -> ADP [cytosol] + H+ [cytosol] + Phosphate [cytosol] + L-Prolinylglycine [cytosol]

79. Pyruvate reversible transport via proton symport (periplasm) (PYRt2rpp)
   H+ [periplasm] + Pyruvate [periplasm] <-> H+ [cytosol] + Pyruvate [cytosol]
   Genes: WP_092982595.1

80. Pyruvate transport via sodium symport (PYRt4pp)
   Sodium [periplasm] + Pyruvate [periplasm] -> Sodium [cytosol] + Pyruvate [cytosol]
   Genes: WP_092982595.1

81. Salmochelin S4 transport via ABC system periplasm (SALCHS4abcpp)
   ATP [cytosol] + H2O [cytosol] + Salmochelin-S4 [cytosol] -> ADP [cytosol] + H+ [cytosol] + Phosphate [cytosol] + Salmochelin-S4 [periplasm]
   Genes: WP_092981756.1

82. D Tartrate facilitated transport periplasm (TARTRDtpp)
   D-tartrate [periplasm] <-> D-tartrate [cytosol]

83. Taurine transport via ABC system (periplasm) (TAURabcpp), EC 3.6.3.36
   ATP [cytosol] + H2O [cytosol] + Taurine [periplasm] -> ADP [cytosol] + H+ [cytosol] + Phosphate [cytosol] + Taurine [cytosol]

84. Toluene transport via diffusion (TOLtpp)
   Toluene [periplasm] <-> Toluene [cytosol]

85. L-valine reversible transport via proton symport (periplasm) (VALt2rpp)
   H+ [periplasm] + L-Valine [periplasm] <-> H+ [cytosol] + L-Valine [cytosol]
   Genes: WP_092982077.1

86. D-xylose transport in via proton symport (periplasm) (XYLt2pp)
   H+ [periplasm] + D-Xylose [periplasm] -> H+ [cytosol] + D-Xylose [cytosol]
   Genes: WP_092980708.1

87. L-cysteine uptake via ABC system (periplasm) (CYSabcpp), EC 3.6.3.21
   ATP [cytosol] + H2O [cytosol] + L-Cysteine [periplasm] -> ADP [cytosol] + L-Cysteine [cytosol] + H+ [cytosol] + Phosphate [cytosol]

88. L-cysteine export via facilitated transport (CYStpp)
   L-Cysteine [cytosol] -> L-Cysteine [periplasm]
   Genes: WP_092981706.1 or WP_092982350.1

89. Indole transport via proton symport, irreversible (periplasm) (INDOLEt2pp)
   H+ [cytosol] + Indole [cytosol] -> H+ [periplasm] + Indole [periplasm]
   Genes: WP_092981050.1 or (WP_092981912.1 and WP_092981913.1) or (WP_092980573.1 and WP_092981912.1 and WP_092981913.1)

90. Indole transport via proton symport, reversible (periplasm) (INDOLEt2rpp)
   H+ [periplasm] + Indole [periplasm] <-> H+ [cytosol] + Indole [cytosol]

Genes: WP_092982595.1, WP_092981819.1, WP_092981742.1, WP_092982396.1, WP_092981706.1, WP_092982350.1, WP_092981833.1, WP_092982272.1, WP_092981756.1, WP_092982096.1, WP_092982992.1, WP_092982732.1, WP_092982969.1, WP_092982077.1, WP_092981050.1, WP_092981912.1, WP_092981913.1, WP_092980573.1, WP_092981826.1, WP_092979764.1, WP_092983000.1, WP_092981882.1, WP_092982824.1, WP_092980460.1, WP_092980708.1